H2ax
Organism: Mus musculus (translated from human by orthology)
Evidence: text mining, prediction, high-throughput screens or automatic expansion of pathway diagrams; not curated as such by hand
Identifier: P27661
Protein name: Histone H2AX

Text-mined or predicted regulation:
1. Dbi (Acyl-CoA-binding protein) acts on H2ax [REACH; PMID 21501031, 25590866, 25849309, 28870132]
2. Ccdc6 (Coiled-coil domain-containing protein 6) acts on H2ax [REACH; PMID 22655027, 24059746, 25970781]
3. Hmga2 (High mobility group protein HMGI-C) acts on H2ax [REACH, Sparser; PMID 17222355, 26045162, 29914080]
4. Aurkb (Aurora kinase B) acts on H2ax [REACH, RLIMS-P, Sparser; PMID 27389782, 31982864]
5. Pbk (Lymphokine-activated killer T-cell-originated protein kinase) acts on H2ax [REACH, RLIMS-P, Sparser; PMID 27016423, 28404919]
6. Suv39h2 acts on H2ax [REACH; PMID 25487737, 26500027]
7. Tp53 (Cellular tumor antigen p53) acts on H2ax [REACH; PMID 15177039, 24413150]
8. Apc acts on H2ax [RLIMS-P; PMID 18454178]
9. Chek2 (Serine/threonine-protein kinase Chk2) acts on H2ax [REACH; PMID 26633535]
10. Egf (Pro-epidermal growth factor) acts on H2ax [RLIMS-P, Sparser; PMID 21224359]
11. Eln (Elastin) acts on H2ax [Sparser; PMID 23772364]
12. Ets2 (Protein C-ets-2) acts on H2ax [REACH, Sparser; PMID 22247964]
13. Fbp1 (Fructose-1,6-bisphosphatase 1) acts on H2ax [REACH; PMID 29312595]
14. Fn1 (Fibronectin) acts on H2ax [REACH; PMID 21567080]
15. Fos (Protein c-Fos) acts on H2ax [REACH; PMID 33256213]
16. Igbp1 (Immunoglobulin-binding protein 1) acts on H2ax [Sparser; PMID 33737606]
17. Itga4 acts on H2ax [Sparser; PMID 33737606]
18. Mycn (N-myc proto-oncogene protein) acts on H2ax [REACH; PMID 26068589]
19. Prkca acts on H2ax [NetworKIN; PMID 17570479]
20. Prkg1 (cGMP-dependent protein kinase 1) acts on H2ax [NetworKIN; PMID 17570479]
21. Rad51c (DNA repair protein RAD51 homolog 3) acts on H2ax [Reactome; PMID 17312021]
22. Ran (GTP-binding nuclear protein Ran) acts on H2ax [REACH; PMID 26864624]
23. Rpa2 (Replication protein A 32 kDa subunit) acts on H2ax [REACH; PMID 26183880]
24. Sirt1 (NAD-dependent protein deacetylase sirtuin-1) acts on H2ax [REACH; PMID 35258628]
25. Slk (STE20-like serine/threonine-protein kinase) acts on H2ax [REACH; PMID 26941327]
26. Thg1l (Probable tRNA(His) guanylyltransferase) acts on H2ax [Sparser; PMID 26552700]
27. Timm8a1 (Mitochondrial import inner membrane translocase subunit Tim8 A) acts on H2ax [REACH, Sparser; PMID 27558312]
28. Tlk2 (Serine/threonine-protein kinase tousled-like 2) acts on H2ax [REACH; PMID 30101194]
29. Tnfsf10 (Tumor necrosis factor ligand superfamily member 10) acts on H2ax [REACH, Sparser; PMID 25277183]
30. Trim28 (Transcription intermediary factor 1-beta) acts on H2ax [REACH; PMID 26864624]
31. Wipf2 (WAS/WASL-interacting protein family member 2) acts on H2ax [REACH; PMID 23240041]
32. Signalling regulators without a cited paper, each acts on H2ax: Eya4 [Reactome]
33. E2f1 (Transcription factor E2F1) induces transcription of H2ax [GEREDB, JASPAR, PAZAR, ReMap, RegNetwork, TFactS, TRED, DoRothEA confidence D; PMID 8628255, 7642525]
34. Tbp (TATA-box-binding protein) induces transcription of H2ax [ENCODE-proximal, ExTRI, PAZAR, DoRothEA confidence D; PMID 9679659, 7642525]
35. Esr1 (Estrogen receptor) regulates transcription of H2ax [HTRIdb, PAZAR, DoRothEA confidence D; PMID 18414489]
36. Fos (Protein c-Fos) regulates transcription of H2ax [ENCODE-proximal, PAZAR, DoRothEA confidence D; PMID 20139302]
37. Lef1 (Lymphoid enhancer-binding factor 1) induces transcription of H2ax [ExTRI; PMID 22431734]
38. Litaf (Lipopolysaccharide-induced tumor necrosis factor-alpha factor homolog) induces transcription of H2ax [ExTRI; PMID 8645173]
39. Mafk (Transcription factor MafK) induces transcription of H2ax [ENCODE-distal, ENCODE-proximal, ExTRI; PMID 16024922]
40. Transcription factors without a cited paper, each regulates transcription of H2ax: Bcl3, Bclaf1, Bdp1, Gata1, Gtf2b, Gtf2f1, Kat2a, Mxi1, Nelfe, Nfkb1, Nfya, Nfyb, Nr3c1, Polr3a, Sin3a, Sirt6, Smarca4, Srebf1, Taf7, Tal1, Tcf12, Trim28, Yy1 [ENCODE-proximal]; Cebpa, Egr1, Foxp1, Gata3, Stat1, Tfap2c, Vdr, Znf263 [PAZAR, DoRothEA confidence D]; Cebpb, Ep300, Jun, Jund, Maff, Sp1 [ENCODE-distal, ENCODE-proximal]; Cebpd, Mybl2, Sp4, Thap1, Zbtb33, Zfx [ReMap, DoRothEA confidence D]; Ctcf [ENCODE-distal, ENCODE-proximal, PAZAR, DoRothEA confidence D]; E2f2 [RegNetwork, TRED, DoRothEA confidence D]; Ets1 [ENCODE-proximal, PAZAR, ReMap, DoRothEA confidence D]; Fosl2, Foxa2, Hdac2, Hnf4g, Rad21, Rxra, Srf, Tcf4, Usf1 [ENCODE-distal]; Foxa1 [ENCODE-distal, HOCOMOCO, JASPAR, PAZAR, DoRothEA confidence C]; Foxm1 [HOCOMOCO, ReMap, DoRothEA confidence C]; Gata2 [ENCODE-proximal, PAZAR, DoRothEA confidence D]; Hnf4a [ENCODE-distal, PAZAR, DoRothEA confidence D]; Irf3 [ENCODE-proximal, ReMap, DoRothEA confidence D]
41. Phosphorylation at Ser17 by Atm [REACH, Sparser; PMID 15279774, 22559321]; Mycn [REACH; PMID 26068589]
42. Phosphorylation at Ser122 by Aurkb [REACH, RLIMS-P, Sparser; PMID 27389782, 31982864]
43. Phosphorylation at Ser140 by Atr [REACH, RLIMS-P, Sparser; PMID 14643438, 15975956, 16650810, 18158901, 18471973, 18663141, 19647519, 19781914, 19875294, 20205745, 20368801, 20461094, 20471486, 20542002, 20613862, 20847938, 20860841, 20976184, 21148072, 21283714, 21787120, 22192883, 22224778, 22247744, 22360685, 22531632, 22545090, 22819196, 23107892, 23166506, 23443128, 23754961, 24813610, 24893124, 25247188, 25249630, 25438756, 25852739, 26019182, 27077811, 27149854, 27164092, 27332952, 27431324, 27442013, 27715493, 27919340, 28797244, 29114052, 29163782, 29584802, 29843366, 30013081, 30036566, 30384048, 30735199, 31937549, 32121034, 32166000, 32245070, 32635356, 32950644, 33167404, 33322336, 33514509, 33963177, 34200264]; H2ac21 [REACH, Sparser; PMID 20703100, 24096489, 26552700, 32034200, 32662743, 33882408, 35251607]; H2ac12 [REACH, Sparser; PMID 20703100, 24096489, 26552700, 32034200, 32662743, 33882408, 35251607]; H2ac20 [REACH, Sparser; PMID 20703100, 24096489, 26552700, 32034200, 32662743, 33882408, 35251607]; H2ac25 [REACH, Sparser; PMID 20703100, 24096489, 26552700, 32034200, 32662743, 33882408, 35251607]; H2aj [REACH, Sparser; PMID 20703100, 24096489, 26552700, 32034200, 32662743, 33882408, 35251607]; H2ax [REACH, Sparser; PMID 20703100, 24096489, 26552700, 32034200, 32662743, 33882408, 35251607]; Hist2h2aa1; Hist2h2aa2 [REACH, Sparser; PMID 20703100, 24096489, 26552700, 32034200, 32662743, 33882408, 35251607]; Hist1h2af [REACH, Sparser; PMID 20703100, 24096489, 26552700, 32034200, 32662743, 33882408, 35251607]; H2ac1 [REACH, Sparser; PMID 20703100, 24096489, 26552700, 32034200, 32662743, 33882408, 35251607]; H2ac4 [REACH, Sparser; PMID 20703100, 24096489, 26552700, 32034200, 32662743, 33882408, 35251607]; Dbi [REACH; PMID 21501031, 25590866, 25849309, 28870132]; Pkm [REACH, Sparser; PMID 29312595, 33292198, 33834022]; Ccdc6 [REACH; PMID 22655027, 24059746, 25970781]; Hmga2 [REACH, Sparser; PMID 17222355, 26045162, 29914080]; Vrk1 [REACH, RLIMS-P, Sparser; PMID 25923214, 30036566, 34195200]; Nbn [REACH; PMID 23380594, 30533199, 31570834]; Tp53 [REACH; PMID 15177039, 24413150]; Pbk [REACH, RLIMS-P, Sparser; PMID 27016423, 28404919]; Suv39h2 [REACH; PMID 25487737, 26500027]; Mre11 [REACH; PMID 30533199, 31570834]; Rad50 [REACH; PMID 30533199, 31570834]; Rps6ka3 [REACH, RLIMS-P, Sparser; PMID 21224359]; Fn1 [REACH; PMID 21567080]; Mdc1 [REACH; PMID 26928355]; Tnfsf10 [REACH, Sparser; PMID 25277183]; Chek2 [REACH; PMID 26633535]; Fbp1 [REACH; PMID 29312595]; Timm8a1 [REACH, Sparser; PMID 27558312]; Trim28 [REACH; PMID 26864624]; Ran [REACH; PMID 26864624]; Rcc1 [REACH; PMID 26864624]; Ets2 [REACH, Sparser; PMID 22247964]; Slk [REACH; PMID 26941327]; Aifm1 [REACH; PMID 22972376]; Tlk2 [REACH; PMID 30101194]; Rpa2 [REACH; PMID 26183880]; Fos [REACH; PMID 33256213]; Sirt1 [REACH; PMID 35258628]; Egf [RLIMS-P, Sparser; PMID 21224359]; Apc [RLIMS-P; PMID 18454178]; Thg1l [Sparser; PMID 26552700]; Igbp1 [Sparser; PMID 33737606]; Itga4 [Sparser; PMID 33737606]; Rad51c [Reactome; PMID 17312021]
44. Phosphorylation at Tyr143 by Atm [REACH; PMID 31362659]; Wipf2 [REACH; PMID 23240041]; Eln [Sparser; PMID 23772364]; Eya4 [Reactome]; Eya2 [Reactome]